A KEGG organism pathway
Organism: Vulpes vulpes (red fox) (Eukaryotes > Animals > Mammals > Carnivora)
Derived from the reference map by orthology, which does not show that the pathway is active here.

[Interactions and regulation (reference wiring, genes placed by orthology)]
RSPO1 group (RSPO1, RSPO2, RSPO3, RSPO4) is linked to LGR4/LGR5/LGR6 (relation type not given).
RSPO1 group inhibits RNF43 and ZNRF3.
ZNRF3 inhibits FZD2 group (FZD2, FZD3, FZD4, FZD8, FZD5, FZD6, FZD7, FZD1, FZD10, FZD9).
FZD2 group acts indirectly on DVL2/DVL1/DVL3.
DVL2/DVL1/DVL3 inhibits GSK3B.
DVL2/DVL1/DVL3 binds CSNK2A1/CSNK2A2/CSNK2B.
GSK3B binds FRAT1/FRAT2.
GSK3B inhibits CTNNB1 by phosphorylation.
FRAT1/FRAT2 binds DVL2/DVL1/DVL3.
CTNNB1 activates TCF7 group (TCF7, TCF7L1, TCF7L2, LEF1).
TCF7 group induces expression of MYC, JUN, FOSL1, CCND1/CCND2/CCND3, PPARD and MMP7.
RNF43 inhibits FZD2 group.
PORCN activates WNT2B group (WNT2B, WNT2, WNT3A, WNT3, WNT4, WNT5A, WNT5B, WNT6, WNT7A, WNT7B, WNT8B, WNT8A, WNT9A, WNT9B, WNT10B, WNT10A, WNT11, WNT16, WNT1).
WNT2B group activates FZD2 group and LRP6/LRP5.
LRP6/LRP5 binds FZD2 group.
CER1 inhibits WNT2B group.
NOTUM inhibits WNT2B group.
SFRP1 group (SFRP1, SFRP2, FRZB, SFRP4, SFRP5) inhibits WNT2B group and FZD2 group.
CXXC4 inhibits DVL2/DVL1/DVL3.
PRKACA/PRKACB binds PSEN1.
PRKACA/PRKACB inhibits GSK3B.
PRKACA/PRKACB phosphorylates CTNNB1.
PSEN1 activates CTNNB1.
CSNK1A1 binds AXIN1/AXIN2 and CTNNB1.
AXIN1/AXIN2 binds 112908688 [CSNK1E], DVL2/DVL1/DVL3, GSK3B, APC/APC2 and CTNNB1.
APC/APC2 binds CTNNB1 and DVL2/DVL1/DVL3.
LZTS2 inhibits CTNNB1.
MAP3K7 phosphorylates NLK.
NLK inhibits TCF7 group by phosphorylation.
CHD8 inhibits CTNNB1.
RUVBL1 binds TCF7 group and CTNNB1.
SMAD4 activates TCF7 group.
CREBBP/EP300 binds TCF7 group.
WIF1 inhibits WNT2B group.
DKK4/DKK1/DKK2 inhibits LRP6/LRP5.
SOST inhibits LRP6/LRP5.
BAMBI activates LRP6/LRP5 and FZD2 group by binding.
BAMBI activates DVL2/DVL1/DVL3.
APCDD1/APCDD1L inhibits WNT2B group and LRP6/LRP5.
NKD1/NKD2 activates DVL2/DVL1/DVL3.
NKD1/NKD2 inhibits DVL2/DVL1/DVL3.
DVL2/DVL1/DVL3 acts indirectly on RAC1/RAC2/RAC3.
DVL2/DVL1/DVL3 binds VANGL2/VANGL1 and PRICKLE3 group (PRICKLE3, PRICKLE2, PRICKLE4, PRICKLE1).
PRICKLE3 group binds VANGL2/VANGL1.
RAC1/RAC2/RAC3 activates MAPK9/MAPK8/MAPK10.
SENP2 inhibits DVL2/DVL1/DVL3.
TP53 acts indirectly on SIAH1.
SIAH1 binds CACYBP and CTNNB1.
CACYBP binds SKP1.
SKP1 binds TBL1XR1/TBL1X.
TBL1XR1/TBL1X binds APC/APC2.
TBL1XR1/TBL1X ubiquitinates CTNNB1.
APC/APC2 binds SKP1.
BTRC/FBXW11 ubiquitinates CTNNB1.
BTRC/FBXW11 binds SKP1.
SKP1 binds CUL1.
CUL1 binds RBX1.
CTNNBIP1 inhibits CTNNB1.
MCC inhibits CCAR2.
CCAR2 inhibits SIRT1.
SIRT1 inhibits CTNNB1.
SOX17 inhibits TCF7 group.
CTBP1/CTBP2 inhibits TCF7 group.
TLE1 group (TLE1, TLE4, TLE7, TLE3, TLE6, TLE2) inhibits TCF7 group.
CTNND2 inhibits TCF7 group.
RHOA acts indirectly on MAPK9/MAPK8/MAPK10.
RHOA dissociates from DAAM2/DAAM1.
RHOA activates ROCK2.
DAAM2/DAAM1 binds DVL2/DVL1/DVL3.
WNT11 activates FZD2 group.
FZD2 group binds GPC4, ROR1/ROR2 and RYK.
INVS binds DVL2/DVL1/DVL3.
WNT5A/WNT5B activates FZD2 group.
FZD2 group acts indirectly on PLCB2 group (PLCB2, PLCB3, PLCB4, PLCB1).
PLCB2 group is linked to CAMK2B group (CAMK2B, CAMK2G, CAMK2A, CAMK2D), PPP3CA group (PPP3CA, PPP3CB, PPP3CC, PPP3R2, PPP3R1) and PRKCA/PRKCB/PRKCG via Calcium cation.
PPP3CA group dephosphorylates NFATC1 group (NFATC1, NFATC2, NFATC3, NFATC4).

[Genes]
PORCN (112907223): protein-serine O-palmitoleoyltransferase porcupine isoform X1 [K00181; EC 2.3.1.250]
WNT2B (112907938): protein Wnt-2b isoform X1 [K00182]
WNT2 (112929869): protein Wnt-2 [K00182]
WNT3A (112911970): protein Wnt-3a [K00312]
WNT3 (112920633): proto-oncogene Wnt-3 [K00312]
WNT4 (112929848): protein Wnt-4 isoform X1 [K00408]
WNT5A (112909974): protein Wnt-5a isoform X1 [K00444]
WNT5B (112917420): protein Wnt-5b [K00444]
WNT6 (112922542): protein Wnt-6 [K00445]
WNT7A (112914456): protein Wnt-7a [K00572]
WNT7B (112935842): protein Wnt-7b isoform X1 [K00572]
WNT8B (112914893): protein Wnt-8b [K00714]
WNT8A (112921902): protein Wnt-8a [K00714]
WNT9A (112911976): protein Wnt-9a [K01064]
WNT9B (112920632): protein Wnt-9b [K01064]
WNT10B (112921097): protein Wnt-10b [K01357]
WNT10A (112922477): protein Wnt-10a [K01357]
WNT11 (112928634): protein Wnt-11 [K01384]
MMP7 (112925905): matrilysin [K01397; EC 3.4.24.23]
WNT16 (112910612): protein Wnt-16 [K01558]
CER1 (112921936): cerberus 1 [K01645]
WIF1 (112922202): WNT inhibitory factor 1 [K01691]
APC (112915436): adenomatous polyposis coli protein isoform X1 [K02085]
APC2 (112935524): adenomatous polyposis coli protein 2 [K02085]
CTNNB1 (112921625): catenin beta-1 isoform X1 [K02105]
AXIN1 (112909128): axin-1 isoform X1 [K02157]
DKK4 (112916277): dickkopf 1/2/4 [K02165]
DKK1 (112931987): dickkopf 1/2/4 [K02165]
DKK2 (112934221): dickkopf 1/2/4 [K02165]
SFRP1 (112916147): secreted frizzled-related protein 1 [K02166]
SFRP2 (112933434): secreted frizzled-related protein 2 [K02176]
SFRP4 (112908575): secreted frizzled-related protein 4 [K02185]
SFRP5 (112910854): secreted frizzled-related protein 5 [K02222]
FZD2 (112910678): frizzled-2 [K02235]
FZD3 (112926772): frizzled-3 [K02329]
DVL2 (112924817): segment polarity protein dishevelled homolog DVL-2 isoform X1 [K02353]
DVL1 (112926150): segment polarity protein dishevelled homolog DVL-1 isoform X1 [K02353]
DVL3 (112926256): segment polarity protein dishevelled homolog DVL-3 isoform X1 [K02353]
FZD4 (112932336): frizzled-4 [K02354]
FZD8 (112921504): LOW QUALITY PROTEIN: frizzled-8 [K02375]
FZD5 (112922465): frizzled-5 [K02375]
FZD6 (112916996): frizzled-6 [K02376]
FZD7 (112922796): frizzled-7 [K02432]
FZD1 (112923874): frizzled-1 [K02432]
TCF7 (112917059): LOW QUALITY PROTEIN: transcription factor 7 [K02620]
PRKCA (112920728): protein kinase C alpha type [K02677; EC 2.7.11.13]
FZD10 (112933856): frizzled-10 [K02842]
FZD9 (112935737): frizzled-9 [K02842]
LRP6 (112917281): low-density lipoprotein receptor-related protein 6 [K03068]
LRP5 (112924019): low-density lipoprotein receptor-related protein 5 [K03068]
FRAT1 (112908489): proto-oncogene FRAT1 [K03069]
GSK3B (112913469): glycogen synthase kinase-3 beta isoform X1 [K03083; EC 2.7.11.26]
SKP1 (112917057): S-phase kinase-associated protein 1 [K03094]
FRAT2 (112909220): GSK-3-binding protein FRAT2 [K03096]
CSNK2A1 (112909900): casein kinase II subunit alpha [K03097; EC 2.7.11.1]
CSNK2A2 (112929663): casein kinase II subunit alpha' [K03097; EC 2.7.11.1]
CSNK2B (112913601): casein kinase II subunit beta [K03115]
WNT1 (112921098): proto-oncogene Wnt-1 isoform X1 [K03209]
NKD1 (112929566): naked cuticle [K03213]
NKD2 (112935441): naked cuticle [K03213]
CXXC4 (112934228): Dvl-binding protein IDAX [K03344]
SENP2 (112926282): sentrin-specific protease 2 isoform X1 [K03345; EC 3.4.22.68]
CUL1 (112934801): cullin-1 [K03347]
BTRC (112915141): F-box/WD repeat-containing protein 1A isoform X1 [K03362]
FBXW11 (112926170): F-box/WD repeat-containing protein 11 isoform X1 [K03362]
RBX1 (112934005): E3 ubiquitin-protein ligase RBX1 isoform X1 [K03868; EC 2.3.2.32]
LGR5 (112922185): leucine-rich repeat-containing G protein-coupled receptor 5 [K04308]
LGR4 (112935014): leucine-rich repeat-containing G protein-coupled receptor 4 [K04309]
PRKACA (112908063): cAMP-dependent protein kinase catalytic subunit alpha [K04345; EC 2.7.11.11]
PRKACB (112924478): cAMP-dependent protein kinase catalytic subunit beta isoform X1 [K04345; EC 2.7.11.11]
PPP3CA (112908364): serine/threonine-protein phosphatase 2B catalytic subunit alpha isoform isoform X1 [K04348; EC 3.1.3.16]
PPP3CB (112924308): serine/threonine-protein phosphatase 2B catalytic subunit beta isoform isoform X1 [K04348; EC 3.1.3.16]
PPP3CC (112926818): serine/threonine-protein phosphatase 2B catalytic subunit gamma isoform isoform X1 [K04348; EC 3.1.3.16]
MYC (112915979): myc proto-oncogene protein [K04377]
AXIN2 (112920730): axin-2 isoform X1 [K04385]
RAC1 (112910012): ras-related C3 botulinum toxin substrate 1 [K04392]
MAP3K7 (112923157): mitogen-activated protein kinase kinase kinase 7 isoform X1 [K04427; EC 2.7.11.25]
MAPK9 (112911881): mitogen-activated protein kinase 9 isoform X1 [K04440; EC 2.7.11.24]
MAPK8 (112913098): mitogen-activated protein kinase 8 isoform X1 [K04440; EC 2.7.11.24]
MAPK10 (112919676): mitogen-activated protein kinase 10 isoform X1 [K04440; EC 2.7.11.24]
NFATC1 (112919341): nuclear factor of activated T-cells, cytoplasmic 1 isoform X1 [K04446]
JUN (112926091): LOW QUALITY PROTEIN: transcription factor AP-1 [K04448]
TP53 (112924853): cellular tumor antigen p53 [K04451]
NLK (112933031): serine/threonine-protein kinase NLK [K04468; EC 2.7.11.24]
TCF7L1 (112916685): transcription factor 7-like 1 [K04490]
TCF7L2 (112916157): transcription factor 7-like 2 isoform X1 [K04491]
LEF1 (112934208): lymphoid enhancer-binding factor 1 isoform X1 [K04492]
CTNNBIP1 (112924663): beta-catenin-interacting protein 1 (inhibitor of beta-catenin and Tcf-4) [K04493]
CHD8 (112915054): chromodomain-helicase-DNA-binding protein 8 [K04494; EC 5.6.2.-]
SOX17 (112932249): transcription factor SOX17 (SOX group F) [K04495]
CTBP1 (112918857): C-terminal-binding protein 1 isoform X1 [K04496; EC 1.1.1.428]
CTBP2 (112928816): C-terminal-binding protein 2 isoform X1 [K04496; EC 1.1.1.428]
TLE1 (112911317): groucho [K04497]
TLE4 (112922083): groucho [K04497]
TLE7 (112929531): groucho [K04497]
TLE3 (112932134): groucho [K04497]
TLE6 (112935605): groucho [K04497]
TLE2 (112935621): groucho [K04497]
CREBBP (112923265): CREB-binding protein isoform X1 [K04498; EC 2.3.1.48]
EP300 (112934069): histone acetyltransferase p300 isoform X1 [K04498; EC 2.3.1.48]
RUVBL1 (112914478): ruvB-like 1 [K04499; EC 5.6.2.4]
SMAD4 (112919269): mothers against decapentaplegic homolog 4 isoform X1 [K04501]
FOSL1 (112924239): fos-like antigen 1 [K04502]
CCND1 (112924157): G1/S-specific cyclin-D1 [K04503]
PPARD (112913923): peroxisome proliferator-activated receptor delta [K04504]
PSEN1 (112927245): presenilin-1 isoform X1 [K04505; EC 3.4.23.-]
SIAH1 (112931753): E3 ubiquitin-protein ligase SIAH1 isoform X1 [K04506; EC 2.3.2.27]
CACYBP (112921855): calcyclin binding protein [K04507]
TBL1XR1 (112910471): F-box-like/WD repeat-containing protein TBL1XR1 isoform X1 [K04508]
TBL1X (112932394): F-box-like/WD repeat-containing protein TBL1X isoform X1 [K04508]
VANGL2 (112910049): vang-like [K04510]
VANGL1 (112916771): vang-like [K04510]
PRICKLE3 (112907249): prickle [K04511]
PRICKLE2 (112909328): prickle [K04511]
PRICKLE4 (112913982): prickle [K04511]
PRICKLE1 (112921059): prickle [K04511]
DAAM2 (112913964): disheveled-associated activator of morphogenesis 2 isoform X1 [K04512]
DAAM1 (112921381): disheveled-associated activator of morphogenesis 1 isoform X1 [K04512]
RHOA (112911519): transforming protein RhoA [K04513]
CAMK2B (112911701): calcium/calmodulin-dependent protein kinase type II subunit beta [K04515; EC 2.7.11.17]
CAMK2G (112924513): calcium/calmodulin-dependent protein kinase type II subunit gamma isoform X1 [K04515; EC 2.7.11.17]
CAMK2A (112927337): calcium/calmodulin-dependent protein kinase type II subunit alpha isoform X1 [K04515; EC 2.7.11.17]
CAMK2D (112931026): calcium/calmodulin-dependent protein kinase type II subunit delta isoform X1 [K04515; EC 2.7.11.17]
CELSR1 (112935857): cadherin EGF LAG seven-pass G-type receptor 1 [K04600]
CELSR2 (112918364): cadherin EGF LAG seven-pass G-type receptor 2 [K04601]
112911950: cadherin EGF LAG seven-pass G-type receptor 3 [K04602]
ROR1 (112907891): inactive tyrosine-protein kinase transmembrane receptor ROR1 [K05122; EC 2.7.10.1]
ROR2 (112908635): tyrosine-protein kinase transmembrane receptor ROR2 isoform X1 [K05123; EC 2.7.10.1]
RYK (112932552): tyrosine-protein kinase RYK [K05128; EC 2.7.10.1]
PLCB2 (112919942): 1-phosphatidylinositol 4,5-bisphosphate phosphodiesterase beta-2 isoform X1 [K05858; EC 3.1.4.11]
PLCB3 (112924037): 1-phosphatidylinositol 4,5-bisphosphate phosphodiesterase beta-3 [K05858; EC 3.1.4.11]
PLCB4 (112930053): 1-phosphatidylinositol 4,5-bisphosphate phosphodiesterase beta-4 isoform X1 [K05858; EC 3.1.4.11]
PLCB1 (112930054): 1-phosphatidylinositol 4,5-bisphosphate phosphodiesterase beta-1 isoform X1 [K05858; EC 3.1.4.11]
PPP3R2 (112930770): calcineurin subunit B type 2 [K06268]
PPP3R1 (112934379): calcineurin subunit B type 1 [K06268]
RAC2 (112929159): ras-related C3 botulinum toxin substrate 2 [K07860]
RAC3 (112920582): ras-related C3 botulinum toxin substrate 3 [K07861]
GPC4 (112907850): glypican 4 [K08110]
LGR6 (112934567): leucine-rich repeat-containing G protein-coupled receptor 6 [K08399]
CSNK1A1 (112927455): casein kinase I isoform X1 [K08957; EC 2.7.11.1]
112908688: casein kinase I isoform X1 [K08960; EC 2.7.11.1]
CCND2 (112917379): G1/S-specific cyclin-D2 [K10151]
CCND3 (112913983): G1/S-specific cyclin-D3 isoform X1 [K10152]
BAMBI (112921579): BMP and activin membrane-bound inhibitor [K10162]
SIRT1 (112927672): NAD-dependent protein deacetylase sirtuin-1 [K11411; EC 2.3.1.286]
RNF43 (112917922): E3 ubiquitin-protein ligase RNF43 [K15694; EC 2.3.2.27]
ZNRF3 (112906885): E3 ubiquitin-protein ligase ZNRF3 [K16273; EC 2.3.2.27]
SOST (112910688): sclerostin [K16834]
NFATC2 (112931886): LOW QUALITY PROTEIN: nuclear factor of activated T-cells, cytoplasmic 2 [K17332]
NFATC3 (112929448): nuclear factor of activated T-cells, cytoplasmic 3 isoform X1 [K17333]
NFATC4 (112926560): nuclear factor of activated T-cells, cytoplasmic 4 isoform X1 [K17334]
ROCK2 (112927709): rho-associated protein kinase 2 isoform X1 [K17388; EC 2.7.11.39]
RSPO1 (112914991): R-spondin 1 [K19471]
INVS (112930876): inversin [K19626]
PRKCB (112908300): protein kinase C beta type isoform X1 [K19662; EC 2.7.11.13]
PRKCG (112909321): protein kinase C gamma type isoform X1 [K19663; EC 2.7.11.13]
NOTUM (112920581): palmitoleoyl-protein carboxylesterase NOTUM [K19882; EC 3.1.1.98]
ANKRD6 (112908422): ankyrin repeat domain-containing protein 6 isoform X1 [K21435]
CCN4 (112915990): CCN family member 4 [K22471]
RSPO2 (112917014): R-spondin 2 [K23097]
RSPO3 (112930919): R-spondin 3 [K23098]
RSPO4 (112909941): R-spondin 4 [K23099]
CBY1 (112908701): protein chibby 1 [K23402]
CTNND2 (112934251): catenin delta-2 [K23491]
SMAD3 (112929830): mothers against decapentaplegic homolog 3 [K23605]
FRZB (112934879): secreted frizzled-related protein 3 [K25481]
CCDC88C (112907349): protein Daple [K25811]
APCDD1 (112925291): protein APCDD1 [K25812]
APCDD1L (112932219): protein APCDD1 [K25812]
CCAR2 (112926814): cell cycle and apoptosis regulator protein 2 isoform X1 [K25816]
LZTS2 (112915046): leucine zipper putative tumor suppressor 2 [K26471]
MCC (112925315): colorectal mutant cancer protein [K26734]

The pathway described above: Wnt signaling pathway - Vulpes vulpes (red fox)
KEGG pathway vvp04310
Class: Environmental Information Processing > Signal transduction

Wnt proteins are secreted morphogens that are required for basic developmental processes, such as cell-fate specification, progenitor-cell proliferation and the control of asymmetric cell division, in many different species and organs. There are at least three different Wnt pathways: the canonical pathway, the planar cell polarity (PCP) pathway and the Wnt/Ca2+ pathway. In the canonical Wnt pathway, the major effect of Wnt ligand binding to its receptor is the stabilization of cytoplasmic beta-catenin through inhibition of the bea-catenin degradation complex. Beta-catenin is then free to enter the nucleus and activate Wnt-regulated genes through its interaction with TCF (T-cell factor) family transcription factors and concomitant recruitment of coactivators. Planar cell polarity (PCP) signaling leads to the activation of the small GTPases RHOA (RAS homologue gene-family member A) and RAC1, which activate the stress kinase JNK (Jun N-terminal kinase) and ROCK (RHO-associated coiled-coil-containing protein kinase 1) and leads to remodelling of the cytoskeleton and changes in cell adhesion and motility. WNT-Ca2+ signalling is mediated through G proteins and phospholipases and leads to transient increases in cytoplasmic free calcium that subsequently activate the kinase PKC (protein kinase C) and CAMKII (calcium calmodulin mediated kinase II) and the phosphatase calcineurin.
